L-arabinose degradation via L-ribulose in Pedobacter endophyticus

Class: Carbohydrate degradation. Proteins placed by automatic annotation (unreviewed entries).

Sub-pathway: D-xylulose 5-phosphate from L-arabinose (bacterial route)
Step 1 of 3: L-arabinose isomerase (EC 5.3.1.4). Genes: araA (IZT61_02235, A0A7S9L0A2)
  beta-L-arabinopyranose = L-ribulose [RHEA:14821]
Step 2 of 3: ribulokinase (EC 2.7.1.16). Genes: IZT61_02225 (A0A7S9L092)
  L-ribulose + ATP = L-ribulose 5-phosphate + ADP + H(+) [RHEA:22072]
